Organism: Edwardsiella tarda FL6-60. Proteins placed by automatic annotation (unreviewed entries).

Sub-pathway: L-tryptophan from chorismate
Step 1 of 5: anthranilate synthase (EC 4.1.3.27). Genes: ETAF_1424 (A0A0H3DQA3)
  chorismate + L-glutamine = anthranilate + pyruvate + L-glutamate + H(+) [RHEA:21732]
Step 2 of 5: anthranilate phosphoribosyltransferase (EC 2.4.2.18). Genes: trpD (ETAF_1422, A0A0H3DUA0)
  N-(5-phospho-beta-D-ribosyl)anthranilate + diphosphate = 5-phospho-alpha-D-ribose 1-diphosphate + anthranilate [RHEA:11768]
Step 4 of 5: indole-3-glycerol-phosphate synthase (EC 4.1.1.48); phosphoribosylanthranilate isomerase (EC 5.3.1.24). Genes: trpC (ETAF_1421, A0A0H3DSV1)
  1-(2-carboxyphenylamino)-1-deoxy-D-ribulose 5-phosphate + H(+) = (1S,2R)-1-C-(indol-3-yl)glycerol 3-phosphate + CO2 + H2O [RHEA:23476]
  N-(5-phospho-beta-D-ribosyl)anthranilate = 1-(2-carboxyphenylamino)-1-deoxy-D-ribulose 5-phosphate [RHEA:21540]
Step 5 of 5: tryptophan synthase (EC 4.2.1.20). Genes: trpA (ETAF_1419, A0A0H3DQ99), trpB (ETAF_1420, A0A0H3DSJ1)
  (1S,2R)-1-C-(indol-3-yl)glycerol 3-phosphate + L-serine = D-glyceraldehyde 3-phosphate + L-tryptophan + H2O [RHEA:10532]

Pathway: L-tryptophan biosynthesis (amino-acid biosynthesis) in Edwardsiella tarda FL6-60.
